Gut microbiome atlas model msp_0264: Caprolactam degradation
Organism: Parabacteroides sp. SN4 (metagenomic species pangenome msp_0264)
3 reactions.
The model file names no subsystems; reactions are grouped by the subsystem or pathway that their identifiers have in BiGG, VMH, KEGG or MetaCyc, so a group may be only a fragment of its pathway.

reaction | equation | compartment | EC | gene rule | PMID
rxn01597: cyclohexanol:NAD+ oxidoreductase | NADH + H+ + Cyclohexanone -> NAD + Hexalin | cytosol | 1.1.1.90, 1.1.1.245 | - | -
rxn02663: epsilon-Caprolactone lactonohydrolase | H2O + 2-Oxepanone -> H+ + 6-Hydroxyhexanoate | cytosol | 3.1.1.17 | - | -
rxn03546: 6-Hydroxyhexanoate:NADP+ oxidoreductase | NADPH + H+ + 6-Oxohexanoate -> NADP + 6-Hydroxyhexanoate | cytosol | 1.1.1.2 | - | -